L-proline biosynthesis in Hyphococcus luteus

Class: Amino-acid biosynthesis. Proteins placed by automatic annotation (unreviewed entries).

Sub-pathway: L-glutamate 5-semialdehyde from L-glutamate
Step 1 of 2: glutamate 5-kinase (EC 2.7.2.11). Genes: proB (CW354_21700, A0A2S7JZB0)
  L-glutamate + ATP = L-glutamyl 5-phosphate + ADP [RHEA:14877]
Step 2 of 2: glutamate-5-semialdehyde dehydrogenase (EC 1.2.1.41). Genes: proA (CW354_21695, A0A2S7JZ72)
  L-glutamate 5-semialdehyde + phosphate + NADP(+) = L-glutamyl 5-phosphate + NADPH + H(+) [RHEA:19541]

Sub-pathway: L-proline from L-glutamate 5-semialdehyde
Step 1 of 1: pyrroline-5-carboxylate reductase (EC 1.5.1.2). Genes: proC (CW354_17545, A0A2S7K0X6)
  L-proline + NADP(+) = (S)-1-pyrroline-5-carboxylate + NADPH + 2 H(+) [RHEA:14109]
  L-proline + NAD(+) = (S)-1-pyrroline-5-carboxylate + NADH + 2 H(+) [RHEA:14105]
